EMBL GEMs Zhongshania aliphaticivorans SM2: Lipids
Organism: Zhongshania aliphaticivorans SM2
5 reactions and 3 genes.
The model file names no subsystems; reactions are grouped by the subsystem or pathway that their identifiers have in BiGG, VMH, KEGG or MetaCyc, so a group may be only a fragment of its pathway.

- Acetyl-CoA + Decanoyl CoA <=> 3-Oxododecanoyl-CoA + CoA in the cytosol. Acetyl CoA C acyltransferase  decanoyl CoA (EC 2.3.1.16), encoded by AZF00_RS03975 [WP_008246086_1].
- Acetyl-CoA + Dodecanoyl CoA n C120CoA <=> 3-Oxotetradecanoyl-CoA + CoA in the cytosol. Acetyl CoA C acyltransferase  dodecanoyl CoA, encoded by AZF00_RS03975 [WP_008246086_1].
- O2 + 2 2-Methylbutanoyl-CoA => 2 H2O + 2 Trans-2-Methylbut-2-enoyl-CoA in the cytosol. Acyl CoA dehydrogenase  2 methylbutnoyl CoA (EC 1.3.99.2), encoded by AZF00_RS04520 [WP_008246273_1].
- NAD+ + Decanoyl CoA <=> Trans-Dec-2-enoyl-CoA + H+ + NADH in the cytosol. Acyl CoA dehydrogenase  decanoyl CoA (EC 1.1.1, 1.3.99.3), encoded by AZF00_RS04520 [WP_008246273_1] or AZF00_RS11545 [WP_008249220_1].
- NAD+ + Dodecanoyl CoA n C120CoA <=> H+ + NADH + Trans Dodec 2 enoyl CoA in the cytosol. Acyl CoA dehydrogenase  dodecanoyl CoA, encoded by AZF00_RS04520 [WP_008246273_1] or AZF00_RS11545 [WP_008249220_1].